Pathway: Phosphotransferase system (PTS) - Tetragenococcus halophilus NBRC 12172
KEGG pathway thl02060
Organism: Tetragenococcus halophilus NBRC 12172 (Prokaryotes > Bacteria > Bacilli > Tetragenococcus)
Derived from the reference map by orthology, which does not show that the pathway is active here.
Class: Environmental Information Processing > Membrane transport

The phosphoenolpyruvate (PEP)-dependent phosphotransferase system (PTS) is a major mechanism used by bacteria for uptake of carbohydrates, particularly hexoses, hexitols, and disaccharides, where the source of energy is from PEP. The PTS consists of two general components, enzyme I (EI) and histidine phosphocarrier protein (HPr), and of membrane-bound sugar specific permeases (enzymes II). Each enzyme II (EII) complex consists of one or two hydrophobic integral membrane domains (domains C and D) and two hydrophilic domains (domains A and B). EII complexes may exist as distinct proteins or as a single multidomain protein. The PTS catalyzes the uptake of carbohydrates and their conversion into their respective phosphoesters during transport. There are four successive phosphoryl transfers in the PTS. Initial autophosphorylation of EI, using PEP as a substrate, is followed by transfer of the phosphoryl group from EI to HPr. EIIA catalyzes the self-phosphoryl transfer from HPr after which the phosphoryl group is transferred to histidine or cysteine residues of EIIB. The sugar is transported through the membrane-bound EIIC and is phosphorylated by the appropriate sugar-specific EIIB.

## Interactions and regulation (reference wiring, genes placed by orthology)
ptsI activates ptsH by phosphorylation.
ptsH activates TEH_01520 [crr], murP/TEH_12190 [scrA], bglP/TEH_12290 [bglF], the complex of treP + TEH_01520 [crr], the complex of celB group (celB, TEH_05360 [celB], TEH_11890 [celB], TEH_12390 [celB], TEH_16730 [celB], TEH_07040 [celB], TEH_06080 [celB]) + celA group (celA, TEH_05350 [celA], TEH_17490 [celA], TEH_16750 [celA]) + celC/TEH_05330 [celC]/TEH_16740 [celC], mtlF/mtlA, the complex of manN group (manN, TEH_11760 [manZ], TEH_12120 [manZ], TEH_20740 [manZ]) + manM/TEH_12110 [manY]/TEH_20750 [manY] + manL group (manL, TEH_12090 [manXa], TEH_11720 [manXa], TEH_20770 [manXa], TEH_07300 [manX], TEH_12100 [manX], TEH_20760 [manX]), TEH_05560 [srlB], the complex of TEH_00970 [gatB] group (TEH_00970 [gatB], TEH_20820 [gatB], TEH_04290 [gatB], TEH_18850 [gatB]) + TEH_00980 [gatC]/TEH_04300 [gatC]/TEH_18840 [gatC] + TEH_01020 [gatA] group (TEH_01020 [gatA], TEH_20830 [gatA], TEH_04280 [gatA], TEH_18860 [gatA]), the complex of TEH_11570 [ulaA]/TEH_20890 [ulaA] + TEH_11560 [ulaB]/TEH_20900 [ulaB], the complex of TEH_20740 [manZ] + TEH_12100 [manX]/TEH_20760 [manX] + TEH_20770 [manXa] and the complex of TEH_04450 [gatB]/TEH_24990 [gatB]/TEH_24200 [gatB] + TEH_25000 [gatC] group (TEH_25000 [gatC], TEH_24210 [gatC], TEH_04440 [gatC], TEH_25010 [gatC]) + TEH_24980 [gatA]/TEH_04460 [gatA]/TEH_24190 [gatA] by phosphorylation.
TEH_01520 [crr] is linked to D-Glucose 6-phosphate (relation type not given).
The complex of manN group + manM/TEH_12110 [manY]/TEH_20750 [manY] + manL group is linked to D-Mannose 6-phosphate (relation type not given).
TEH_01520 [crr] is linked to Maltose 6'-phosphate/D-Glucose 6-phosphate (relation type not given).
The complex of TEH_20740 [manZ] + TEH_12100 [manX]/TEH_20760 [manX] + TEH_20770 [manXa] is linked to Fructoselysine 6-phosphate/Glucoselysine-6-phosphate (relation type not given).
bglP/TEH_12290 [bglF] is linked to Arbutin 6-phosphate/Salicin 6-phosphate (relation type not given).
murP/TEH_12190 [scrA] is linked to Sucrose 6-phosphate (relation type not given).
TEH_01520 [crr] is linked to Arbutin 6-phosphate/Salicin 6-phosphate/6-Phospho-beta-D-glucosyl-(1,4)-D-glucose (relation type not given).
TEH_01520 [crr] is linked to N-Acetylmuramic acid 6-phosphate (relation type not given).
The complex of treP + TEH_01520 [crr] is linked to alpha,alpha'-Trehalose 6-phosphate (relation type not given).
The complex of TEH_00970 [gatB] group + TEH_00980 [gatC]/TEH_04300 [gatC]/TEH_18840 [gatC] + TEH_01020 [gatA] group is linked to Galactitol 1-phosphate (relation type not given).
TEH_05560 [srlB] is linked to Sorbitol 6-phosphate (relation type not given).
mtlF/mtlA is linked to D-Mannitol 1-phosphate (relation type not given).
The complex of TEH_04450 [gatB]/TEH_24990 [gatB]/TEH_24200 [gatB] + TEH_25000 [gatC] group + TEH_24980 [gatA]/TEH_04460 [gatA]/TEH_24190 [gatA] is linked to D-Galactose 6-phosphate (relation type not given).
The complex of TEH_11570 [ulaA]/TEH_20890 [ulaA] + TEH_11560 [ulaB]/TEH_20900 [ulaB] is linked to L-Ascorbate 6-phosphate (relation type not given).
The complex of celB group + celA group + celC/TEH_05330 [celC]/TEH_16740 [celC] is linked to N,N'-Diacetylchitobiose 6'-phosphate/6-Phospho-beta-D-glucosyl-(1,4)-D-glucose (relation type not given).
ptsH activates fruC group (fruC, fruI, fruD, TEH_06140 [fruA], TEH_11470 [fruAb], TEH_06120 [fruAb], TEH_06130 [fruB], TEH_11480 [fruB]) by phosphorylation.
D-Glucose is linked to TEH_01520 [crr] (relation type not given).
D-Mannose is linked to the complex of manN group + manM/TEH_12110 [manY]/TEH_20750 [manY] + manL group (relation type not given).
fruK is linked to beta-D-Fructose 1,6-bisphosphate (relation type not given).
Maltose/D-Glucose is linked to TEH_01520 [crr] (relation type not given).
Fructoselysine/Glucoselysine is linked to the complex of TEH_20740 [manZ] + TEH_12100 [manX]/TEH_20760 [manX] + TEH_20770 [manXa] (relation type not given).
Sucrose is linked to murP/TEH_12190 [scrA] (relation type not given).
Arbutin/Salicin is linked to bglP/TEH_12290 [bglF] (relation type not given).
Arbutin/Salicin/Cellobiose is linked to TEH_01520 [crr] (relation type not given).
Nitrogen is linked to TEH_06110 [ptsN] (relation type not given).
alpha,alpha-Trehalose is linked to the complex of treP + TEH_01520 [crr] (relation type not given).
N-Acetylmuramate is linked to TEH_01520 [crr] (relation type not given).
D-Sorbitol is linked to TEH_05560 [srlB] (relation type not given).
Galactitol is linked to the complex of TEH_00970 [gatB] group + TEH_00980 [gatC]/TEH_04300 [gatC]/TEH_18840 [gatC] + TEH_01020 [gatA] group (relation type not given).
Mannitol is linked to mtlF/mtlA (relation type not given).
Ascorbate is linked to the complex of TEH_11570 [ulaA]/TEH_20890 [ulaA] + TEH_11560 [ulaB]/TEH_20900 [ulaB] (relation type not given).
D-Galactose is linked to the complex of TEH_04450 [gatB]/TEH_24990 [gatB]/TEH_24200 [gatB] + TEH_25000 [gatC] group + TEH_24980 [gatA]/TEH_04460 [gatA]/TEH_24190 [gatA] (relation type not given).
Cellobiose/Chitobiose is linked to the complex of celB group + celA group + celC/TEH_05330 [celC]/TEH_16740 [celC] (relation type not given).

## Genes
ptsI (TEH_19490): phosphoenolpyruvate--protein phosphotransferase [K08483; EC 2.7.3.9]
ptsH (TEH_19500): phosphocarrier protein HPr [K02784]
TEH_01520: putative phosphotransferase system enzyme IIA component [K02777; EC 2.7.1.-]
TEH_12190: putative alpha-glucoside-specific phosphotransferase system enzyme IIC component [K02810; EC 2.7.1.211]
murP (TEH_24420): N-acetylmuramic acid-specific phosphotransferase system enzyme IIBC component [K02810; EC 2.7.1.211]
bglP (TEH_24050): beta-glucoside-specific phosphotransferase system enzyme II [K02757; EC 2.7.1.-]
bglP (TEH_20340): beta-glucoside-specific phosphotransferase system enzyme II [K02757; EC 2.7.1.-]
TEH_12290: beta-glucoside-specific phosphotransferase system enzyme IIBC component [K02757; EC 2.7.1.-]
bglP (TEH_05130): beta-glucoside-specific phosphotransferase system enzyme II [K02757; EC 2.7.1.-]
bglP (TEH_04790): beta-glucoside-specific phosphotransferase system enzyme II [K02757; EC 2.7.1.-]
TEH_20930: maltose-specific phosphotransferase system enzyme IICB component [K02750; EC 2.7.1.208, 2.7.1.-]
TEH_12000: putative alpha-glucoside-specific phosphotransferase system enzyme IICB component [K02750; EC 2.7.1.208, 2.7.1.-]
TEH_12410: alpha-glucoside-specific phosphotransferase system enzyme IICB component [K02750; EC 2.7.1.208, 2.7.1.-]
treP (TEH_00410): trehalose-specific phosphotransferase system enzyme IIBC component [K02819; EC 2.7.1.201]
mtlF (TEH_03320): mannitol-specific phosphotransferase system enzyme IIA component [K02798; EC 2.7.1.197]
mtlA (TEH_03300): mannitol-specific phosphotransferase system enzyme IICB component [K02800; EC 2.7.1.197]
TEH_05330: putative beta-glucoside-specific phosphotransferase system enzyme IIA component [K02759; EC 2.7.1.196, 2.7.1.205]
TEH_16740: putative beta-glucan-specific phosphotransferase system enzyme IIA component [K02759; EC 2.7.1.196, 2.7.1.205]
celC (TEH_10950): cellobiose-specific phosphotransferase system enzyme IIA component [K02759; EC 2.7.1.196, 2.7.1.205]
TEH_05350: putative beta-glucoside-specific phosphotransferase system enzyme IIB component [K02760; EC 2.7.1.196, 2.7.1.205]
TEH_17490: putative phosphotransferase system enzyme IIB component [K02760; EC 2.7.1.196, 2.7.1.205]
TEH_16750: putative beta-glucan-specific phosphotransferase system enzyme IIB component [K02760; EC 2.7.1.196, 2.7.1.205]
celA (TEH_10940): cellobiose-specific phosphotransferase system enzyme IIB component [K02760; EC 2.7.1.196, 2.7.1.205]
TEH_05360: putative beta-glucoside-specific phosphotransferase system enzyme IIC component [K02761]
TEH_11890: putative phosphotransferase system enzyme IIC component [K02761]
TEH_12390: putative phosphotransferase system enzyme IIC component [K02761]
TEH_16730: putative beta-glucan-specific phosphotransferase system enzyme IIC component [K02761]
celB (TEH_10970): cellobiose-specific phosphotransferase system enzyme IIC component [K02761]
TEH_07040: phosphotransferase system enzyme IIC component [K02761]
TEH_06080: phosphotransferase system enzyme IIC component [K02761]
TEH_12090: putative phosphotransferase system enzyme IIA component [K02793; EC 2.7.1.191]
TEH_11720: phosphotransferase system enzyme IIA component [K02793; EC 2.7.1.191]
manL (TEH_07310): mannose/glucose-specific phosphotransferase system enzyme IIAB component [K02793, K02794; EC 2.7.1.191, 2.7.1.191]
TEH_07300: mannose/glucose-specific phosphotransferase system enzyme IIB component [K02794; EC 2.7.1.191]
manM (TEH_07320): mannose/glucose-specific phosphotransferase system enzyme IIC component [K02795]
TEH_12110: putative phosphotransferase system enzyme IIC component [K02795]
TEH_20750: putative phosphotransferase system enzyme IIC component [K02795]
manN (TEH_07330): mannose/glucose-specific phosphotransferase system enzyme IID component [K02796]
TEH_11760: phosphotransferase system enzyme IID component [K02796]
TEH_12120: putative phosphotransferase system enzyme IID component [K02796]
TEH_20770: putative phosphotransferase system enzyme IIA component [K02793, K19506; EC 2.7.1.191, 2.7.1.-]
TEH_12100: putative phosphotransferase system enzyme IIB component [K02794, K19507; EC 2.7.1.191, 2.7.1.-]
TEH_20760: putative phosphotransferase system enzyme IIB component [K02794, K19507; EC 2.7.1.191, 2.7.1.-]
TEH_20740: putative phosphotransferase system enzyme IID component [K02796, K19509]
TEH_05560: putative phosphotransferase system enzyme IIA component [K02781; EC 2.7.1.198]
TEH_01020: arabitol-specific phosphotransferase system enzyme IIA component [K02773; EC 2.7.1.200]
TEH_20830: putative phosphotransferase system enzyme IIA component [K02773; EC 2.7.1.200]
TEH_04280: putative galactitol-specific phosphotransferase system enzyme IIA component [K02773; EC 2.7.1.200]
TEH_18860: putative arabitol-specific phosphotransferase system enzyme IIA component [K02773; EC 2.7.1.200]
TEH_00970: arabitol-specific phosphotransferase system enzyme IIB component [K02774; EC 2.7.1.200]
TEH_20820: putative phosphotransferase system enzyme IIB component [K02774; EC 2.7.1.200]
TEH_04290: putative galactitol-specific phosphotransferase system enzyme IIB component [K02774; EC 2.7.1.200]
TEH_18850: putative arabitol-specific phosphotransferase system enzyme IIB component [K02774; EC 2.7.1.200]
TEH_00980: arabitol-specific phosphotransferase system enzyme IIC component [K02775]
TEH_04300: putative galactitol-specific phosphotransferase system enzyme IIC component [K02775]
TEH_18840: putative arabitol-specific phosphotransferase system enzyme IIC component [K02775]
TEH_24980: putative phosphotransferase system enzyme IIA component [K20112; EC 2.7.1.204]
TEH_04460: putative phosphotransferase system enzyme IIA component [K20112; EC 2.7.1.204]
TEH_24190: putative phosphotransferase system enzyme IIA component [K20112; EC 2.7.1.204]
TEH_04450: putative phosphotransferase system enzyme IIB component [K20113; EC 2.7.1.204]
TEH_24990: putative phosphotransferase system enzyme IIB component [K20113; EC 2.7.1.204]
TEH_24200: putative phosphotransferase system enzyme IIB component [K20113; EC 2.7.1.204]
TEH_25000: putative phosphotransferase system enzyme IIC component [K20114]
TEH_24210: putative phosphotransferase system enzyme IIC component [K20114]
TEH_04440: putative phosphotransferase system enzyme IIC component [K20114]
TEH_25010: putative phosphotransferase system enzyme IIC component [K20114]
TEH_11560: putative phosphotransferase system enzyme IIB component [K02822; EC 2.7.1.194]
TEH_20900: putative phosphotransferase system enzyme IIB component [K02822; EC 2.7.1.194]
TEH_11570: putative phosphotransferase system enzyme IIC component [K03475]
TEH_20890: putative phosphotransferase system enzyme IIC component [K03475]
fruC (TEH_11670): fructose-specific phosphotransferase system enzyme IIBC component [K02769, K02770; EC 2.7.1.202, 2.7.1.202]
TEH_06140: phosphotransferase system enzyme IIC component [K02770; EC 2.7.1.202]
fruI (TEH_14720): fructose-specific phosphotransferase system enzyme II [K02768, K02769, K02770; EC 2.7.1.202, 2.7.1.202, 2.7.1.202]
TEH_11470: putative fructose-specific phosphotransferase system enzyme IIBC component [K02769, K02770; EC 2.7.1.202, 2.7.1.202]
TEH_06120: phosphotransferase system enzyme IIB component [K02769; EC 2.7.1.202]
TEH_06130: phosphotransferase system enzyme IIA component [K02768; EC 2.7.1.202]
TEH_11480: putative fructose-specific phosphotransferase system enzyme IIA component [K02768; EC 2.7.1.202]
fruD (TEH_11680): fructose-specific phosphotransferase system enzyme IIA component [K02768; EC 2.7.1.202]
fruK (TEH_14710): 1-phosphofructokinase [K00882; EC 2.7.1.56]
TEH_06110: putative phosphotransferase system enzyme IIA component [K02806; EC 2.7.1.-]

## Compounds on the reference map, across all species
Pyruvate; D-Glucose; Ascorbate; Phosphoenolpyruvate; Sucrose; D-Glucose 6-phosphate; D-Fructose; D-Galactose; N-Acetyl-D-glucosamine; D-Mannose; Cellobiose; Maltose; Lactose; D-Mannose 6-phosphate; D-Glucosamine; D-Glucosamine 6-phosphate; N-Acetyl-D-glucosamine 6-phosphate; Mannitol; D-Mannitol 1-phosphate; alpha,alpha'-Trehalose 6-phosphate; Nitrogen; D-Sorbitol; alpha,alpha-Trehalose; D-Fructose 1-phosphate; Sorbitol 6-phosphate; D-Galactose 6-phosphate; N-Acetyl-D-galactosamine; Salicin; Sorbose; Chitobiose; Galactitol; D-Glucoside; D-Galactosamine; N-Acetylmuramate; Sorbose 1-phosphate; Maltose 6'-phosphate; 2-Amino-2-deoxy-D-gluconate; 6-Phospho-beta-D-glucosyl-(1,4)-D-glucose; Lactose 6'-phosphate; Arbutin; Arbutin 6-phosphate; Salicin 6-phosphate; Galactitol 1-phosphate; N-Acetyl-D-galactosamine 6-phosphate; D-Galactosamine 6-phosphate; 2-O-(alpha-D-Mannosyl)-D-glycerate; L-Ascorbate 6-phosphate; Fructoselysine; Fructoselysine 6-phosphate; Sucrose 6-phosphate; N-Acetylmuramic acid 6-phosphate; 2-O-(6-Phospho-alpha-mannosyl)-D-glycerate; D-Glucosaminate-6-phosphate; Glucoselysine; Glucoselysine-6-phosphate; N,N'-Diacetylchitobiose 6'-phosphate
